MapMan bin: Secondary metabolism > terpenoids > carotenoid biosynthesis > xanthophylls > carotenoid hydroxylase activities > carotenoid beta-ring hydroxylase (BCH)
Species: Fragaria vesca
Database: MapMan bin assignment (PLAZA 5.0)
Identifier: 9.1.6.2.1.1
Parent bin: Secondary metabolism > terpenoids > carotenoid biosynthesis > xanthophylls > carotenoid hydroxylase activities

Genes assigned to this bin (2):
- FvH4_5g03020
- FvH4_7g30220
